# O-Antigen nucleotide sugar biosynthesis - Acidithiobacillus ferridurans
KEGG pathway afj00541
Organism: Acidithiobacillus ferridurans (Prokaryotes > Bacteria > other Pseudomonadota > Acidithiobacillus)
Genes are placed on KEGG's reference pathway by orthology. The organism may not use every step.
Class: Metabolism > Glycan biosynthesis and metabolism

## CMP-KDO biosynthesis, ribulose-5P => CMP-KDO (module M00063, complete in this genome)
Step 1: D-Ribulose 5-phosphate <=> D-Arabinose 5-phosphate. D-Arabinose 5-phosphate <=> D-Ribulose 5-phosphate (R01530, EC 5.3.1.13). Catalysed by arabinose-5-phosphate isomerase: AFERRID_09760.
Step 2: D-Arabinose 5-phosphate => 3-Deoxy-D-manno-octulosonate 8-phosphate. 3-Deoxy-D-manno-octulosonate 8-phosphate + Orthophosphate <=> Phosphoenolpyruvate + D-Arabinose 5-phosphate + H2O (R03254, EC 2.5.1.55). Catalysed by 2-dehydro-3-deoxyphosphooctonate aldolase (KDO 8-P synthase): AFERRID_20830.
Step 3: 3-Deoxy-D-manno-octulosonate 8-phosphate => 3-Deoxy-D-manno-octulosonate. 3-Deoxy-D-manno-octulosonate 8-phosphate + H2O <=> 3-Deoxy-D-manno-octulosonate + Orthophosphate (R03350, EC 3.1.3.45). Catalysed by 3-deoxy-D-manno-octulosonate 8-phosphate phosphatase (KDO 8-P phosphatase): AFERRID_09750.
Step 4: 3-Deoxy-D-manno-octulosonate => CMP-3-deoxy-D-manno-octulosonate. CTP + 3-Deoxy-D-manno-octulosonate <=> Diphosphate + CMP-3-deoxy-D-manno-octulosonate (R03351, EC 2.7.7.38). Catalysed by 3-deoxy-manno-octulosonate cytidylyltransferase (CMP-KDO synthetase): AFERRID_17250.

## dTDP-L-Rha biosynthesis, Glc-1P => dTDP-L-Rha (module M00793, complete in this genome)
Step 1: D-Glucose 1-phosphate => dTDP-glucose. dTTP + D-Glucose 1-phosphate <=> Diphosphate + dTDP-glucose (R02328, EC 2.7.7.24). Catalysed by glucose-1-phosphate thymidylyltransferase: AFERRID_14920.
Step 2: dTDP-glucose => dTDP-4-oxo-6-deoxy-D-glucose. dTDP-glucose <=> dTDP-4-oxo-6-deoxy-D-glucose + H2O (R06513, EC 4.2.1.46). Catalysed by dTDP-glucose 4,6-dehydratase: AFERRID_16770.
Step 3: dTDP-4-oxo-6-deoxy-D-glucose <=> dTDP-4-dehydro-beta-L-rhamnose (R06514, EC 5.1.3.13). Catalysed by dTDP-4-dehydrorhamnose 3,5-epimerase: AFERRID_14930.
Step 4: dTDP-4-dehydro-beta-L-rhamnose => dTDP-L-rhamnose. dTDP-L-rhamnose + NADP+ <=> dTDP-4-dehydro-beta-L-rhamnose + NADPH + H+ (R02777, EC 1.1.1.133). Catalysed by dTDP-4-dehydrorhamnose reductase: AFERRID_16780.

## GDP-D-Rha biosynthesis, GDP-Man => GDP-D-Rha (module M01018, complete in this genome)
Step 1: GDP-mannose => GDP-4-dehydro-6-deoxy-D-mannose. GDP-mannose <=> GDP-4-dehydro-6-deoxy-D-mannose + H2O (R00888, EC 4.2.1.47). Catalysed by GDPmannose 4,6-dehydratase: AFERRID_09210, AFERRID_14950.
Step 2: GDP-4-dehydro-6-deoxy-D-mannose => GDP-6-deoxy-D-mannose. GDP-6-deoxy-D-mannose + NAD+ <=> GDP-4-dehydro-6-deoxy-D-mannose + NADH + H+ (R03397, EC 1.1.1.281). Catalysed by GDP-4-dehydro-6-deoxy-D-mannose reductase: AFERRID_14960. Alternatively: GDP-6-deoxy-D-mannose + NADP+ <=> GDP-4-dehydro-6-deoxy-D-mannose + NADPH + H+ (R03399, EC 1.1.1.281). Catalysed by GDP-4-dehydro-6-deoxy-D-mannose reductase: AFERRID_14960.

## ADP-LDmanHep biosynthesis, sedoheptulose-7P => ADP-LDmanHep (module M00064, partly present)
Step 1: Sedoheptulose 7-phosphate <=> D-glycero-beta-D-manno-Heptose 7-phosphate (R05645, EC 5.3.1.28). Catalysed by D-sedoheptulose 7-phosphate isomerase: AFERRID_19480.
Step 2: D-glycero-beta-D-manno-Heptose 7-phosphate => D-glycero-beta-D-manno-Heptose 1,7-bisphosphate. ATP + D-glycero-beta-D-manno-Heptose 7-phosphate <=> ADP + D-glycero-beta-D-manno-Heptose 1,7-bisphosphate (R05646, EC 2.7.1.167). Catalysed by D-glycero-beta-D-manno-heptose-7-phosphate kinase: AFERRID_22340.
Step 3: D-glycero-beta-D-manno-Heptose 1,7-bisphosphate => D-glycero-beta-D-manno-Heptose 1-phosphate. D-glycero-beta-D-manno-Heptose 1,7-bisphosphate + H2O <=> D-glycero-beta-D-manno-Heptose 1-phosphate + Orthophosphate (R05647, EC 3.1.3.82). Catalysed by D-glycero-D-manno-heptose 1,7-bisphosphate phosphatase: AFERRID_05420.
Step 4: D-glycero-beta-D-manno-Heptose 1-phosphate => ADP-D-glycero-beta-D-manno-heptose. Reaction R05644. No gene is listed for this step.
Step 5: ADP-D-glycero-beta-D-manno-heptose <=> ADP-L-glycero-beta-D-manno-heptose (R05176, EC 5.1.3.20). Catalysed by ADP-L-glycero-D-manno-heptose 6-epimerase: AFERRID_29620.

## GDP-DDmanHep biosynthesis, sedoheptulose-7P => GDP-DDmanHep (module M01028, partly present)
Step 1: Sedoheptulose 7-phosphate <=> D-glycero-alpha-D-manno-Heptose 7-phosphate (R09769, EC 5.3.1.28). Catalysed by D-sedoheptulose 7-phosphate isomerase: AFERRID_19480.
Step 2: D-glycero-alpha-D-manno-Heptose 7-phosphate => D-glycero-alpha-D-manno-Heptose 1,7-bisphosphate. Reaction R09770. No gene is listed for this step.
Step 3: D-glycero-alpha-D-manno-Heptose 1,7-bisphosphate => D-glycero-alpha-D-manno-Heptose 1-phosphate. D-glycero-alpha-D-manno-Heptose 1,7-bisphosphate + H2O <=> D-glycero-alpha-D-manno-Heptose 1-phosphate + Orthophosphate (R09771, EC 3.1.3.83). Catalysed by D-glycero-D-manno-heptose 1,7-bisphosphate phosphatase: AFERRID_05420.
Step 4: D-glycero-alpha-D-manno-Heptose 1-phosphate => GDP-D-glycero-alpha-D-manno-heptose. Reaction R09772. No gene is listed for this step.

## Further reactions
  UDP-glucose => UDP-glucuronate. UDP-glucose + H2O + 2 NAD+ <=> UDP-glucuronate + 2 NADH + 2 H+ (R00286, EC 1.1.1.22). Catalysed by UDPglucose 6-dehydrogenase: AFERRID_18500, AFERRID_22330.
  CDP-4-dehydro-6-deoxy-D-glucose => CDP-4-dehydro-3,6-dideoxy-D-glucose. CDP-4-dehydro-3,6-dideoxy-D-glucose + NAD+ + H2O <=> CDP-4-dehydro-6-deoxy-D-glucose + NADH + H+ (R03391, EC 1.17.1.1). Catalysed by CDP-4-dehydro-6-deoxyglucose reductase, E3: AFERRID_11580, AFERRID_21030.
  CDP-4-dehydro-6-deoxy-D-glucose => CDP-4-dehydro-3,6-dideoxy-D-glucose. CDP-4-dehydro-3,6-dideoxy-D-glucose + NADP+ + H2O <=> CDP-4-dehydro-6-deoxy-D-glucose + NADPH + H+ (R03392, EC 1.17.1.1). Catalysed by CDP-4-dehydro-6-deoxyglucose reductase, E3: AFERRID_11580, AFERRID_21030.
  D-Mannose 1-phosphate <=> GDP-mannose. GTP + D-Mannose 1-phosphate <=> Diphosphate + GDP-mannose (R00885, EC 2.7.7.13). Catalysed by mannose-1-phosphate guanylyltransferase / mannose-6-phosphate isomerase: AFERRID_09100, AFERRID_14940.
  D-Glucose 1-phosphate <=> UDP-glucose. UTP + D-Glucose 1-phosphate <=> Diphosphate + UDP-glucose (R00289, EC 2.7.7.9). Catalysed by UTP--glucose-1-phosphate uridylyltransferase: AFERRID_07300, AFERRID_16810.
  N-Acetyl-alpha-D-glucosamine 1-phosphate => UDP-N-acetyl-alpha-D-glucosamine. UTP + N-Acetyl-alpha-D-glucosamine 1-phosphate <=> Diphosphate + UDP-N-acetyl-alpha-D-glucosamine (R00416, EC 2.7.7.23). Catalysed by bifunctional UDP-N-acetylglucosamine pyrophosphorylase / glucosamine-1-phosphate N-acetyltransferase: AFERRID_16050.

## Modules complete in this genome
  CMP-KDO biosynthesis, ribulose-5P => CMP-KDO (M00063)
  dTDP-L-Rha biosynthesis, Glc-1P => dTDP-L-Rha (M00793)
  GDP-D-Rha biosynthesis, GDP-Man => GDP-D-Rha (M01018)
